Regulon: Tp3g07610 targets
Species: Thellungiella parvula
Database: PlantRegMap
Method: promoter scan with the factor's binding motif, no further support

Genes with the motif in their promoter (93):
Tp1g01140, Tp1g03770, Tp1g04680, Tp1g12010, Tp1g21240, Tp1g21250, Tp1g25740, Tp1g28170, Tp1g39790, Tp1g40600, Tp1g41180, Tp2g03430, Tp2g03890, Tp2g08820, Tp2g10130, Tp2g10810, Tp2g12330, Tp2g15690, Tp2g18970, Tp2g22960, Tp2g24060, Tp2g25750, Tp2g27630, Tp2g27710, Tp2g28350,
Tp2g30470, Tp3g01270, Tp3g03850, Tp3g04140, Tp3g04970, Tp3g05320, Tp3g08320, Tp3g09470, Tp3g10120, Tp3g16950, Tp3g17560, Tp3g20510, Tp3g24210, Tp3g26260, Tp3g30310, Tp3g30320, Tp3g31700, Tp3g32760, Tp4g00600, Tp4g08380, Tp4g08910, Tp4g10010, Tp4g11430, Tp4g17410, Tp4g20770,
Tp4g21020, Tp4g24390, Tp4g24530, Tp4g26860, Tp5g00950, Tp5g02720, Tp5g05800, Tp5g05900, Tp5g06330, Tp5g08090, Tp5g09010, Tp5g10060, Tp5g16290, Tp5g24010, Tp5g25720, Tp5g28510, Tp5g28770, Tp5g29860, Tp5g34690, Tp6g01650, Tp6g04160, Tp6g04720, Tp6g07880, Tp6g12330, Tp6g20670,
Tp6g21550, Tp6g24920, Tp6g28130, Tp6g36700, Tp6g41250, Tp7g01490, Tp7g03100, Tp7g12480, Tp7g15360, Tp7g15980, Tp7g19310, Tp7g24910, Tp7g26400, Tp7g30670, Tp7g30680, Tp7g30700, Tp7g36040, Tp7g36090
